Pyrimidine salvage in Acidiplasma sp.

Genome GCF_031201125.1 (Thermoplasmatota); 5 of 11 orthologous groups present.

- SsnA, Cytosine deaminase (COG0402; EC 3.5.4.1): RE470_RS02245 (WP_048102482.1, 334 aa), RE470_RS06750 (WP_048101722.1, 419 aa), RE470_RS07885 (WP_048101502.1, 396 aa)
  cytosine + H2O + H(+) = uracil + NH4(+)
- NrdA, Ribonucleotide reductase alpha subunit (COG0209; EC 1.17.4.1): RE470_RS07645 (WP_082180450.1, 1141 aa)
  a 2'-deoxyribonucleoside 5'-diphosphate + [thioredoxin]-disulfide + H2O = a ribonucleoside 5'-diphosphate + [thioredoxin]-dithiol
- Tdk, Thymidine kinase (COG1435; EC 2.7.1.21): RE470_RS05495 (WP_048102035.1, 198 aa)
  thymidine + ATP = dTMP + ADP + H(+)
- Udp, Uridine phosphorylase (COG2820; EC 2.4.2.3): RE470_RS00855 (WP_048101377.1, 233 aa)
  uridine + phosphate = alpha-D-ribose 1-phosphate + uracil
- URH1, Pyrimidine-specific ribonucleoside hydrolase (COG1957; EC 3.2.2.8): RE470_RS01955 (WP_052656879.1, 313 aa), RE470_RS01990 (WP_048102413.1, 308 aa), RE470_RS03670 (WP_048100907.1, 290 aa)
  a pyrimidine ribonucleoside + H2O = a pyrimidine nucleobase + D-ribose
Not found in this genome: Cdd (COG0295), Upp (COG0035), PyrR (COG2065), Udk (COG0572), DeoA (COG0213), NrdB (COG0208)
